Streptomyces berlinensis 14.2

Carbohydrate-active enzymes of this genome, by CAZy family (locus or protein name [GenBank protein]).
Taxonomy ID: 2971913
Lineage: cellular organisms; Bacteria; Bacillati; Actinomycetota; Actinomycetes; Kitasatosporales; Streptomycetaceae; Streptomyces
Glycoside Hydrolases (GH) in 153 proteins; GlycosylTransferases (GT) in 64 proteins; Polysaccharide Lyases (PL) in 11 proteins; Carbohydrate Esterases (CE) in 14 proteins; Auxiliary Activitys (AA) in 5 proteins; Carbohydrate-Binding Modules (CBM) in 69 proteins

GH1
  SBE_000080 [WBO76630.1]
  SBE_006548 [WBO75811.1]
  SBE_001467 [WBO77909.1]
  SBE_001753 [WBO78174.1]
  SBE_006095 [WBO82188.1]
  SBE_006185 [WBO82265.1]
GH2
  SBE_004839 [WBO81017.1]
  SBE_004989 [WBO81158.1]
  SBE_006516 [WBO75783.1]
  SBE_006172 [WBO82253.1]
GH2+GH2
  SBE_005526 [WBO81655.1]
GH3
  SBE_004058 [WBO80294.1]
  SBE_001280 [WBO77735.1]
  SBE_003573 [WBO79843.1]
  SBE_001705 [WBO78129.1]
  SBE_006210 [WBO82289.1]
GH3+CBM6
  SBE_004450 [WBO80654.1]
GH4
  SBE_005298 [WBO81446.1]
  SBE_001620 [WBO78049.1]
GH5
  SBE_005909 [WBO82016.1]
  SBE_004534 [WBO82559.1]
  SBE_005646 [WBO82612.1]
GH5+CBM2
  SBE_002227 [WBO78606.1]
GH6
  SBE_004203 [WBO80429.1]
  SBE_000075 [WBO76625.1]
  SBE_000231 [WBO76771.1]
  SBE_001796 [WBO78210.1]
GH10
  SBE_000151 [WBO76696.1]
GH10+CBM13
  SBE_005555 [WBO81683.1]
GH10+CBM2
  SBE_003575 [WBO79845.1]
GH11+CBM2
  SBE_002963 [WBO79272.1]
GH12
  SBE_004457 [WBO80661.1]
GH12+CBM2
  SBE_005033 [WBO81201.1]
GH13
  SBE_001118 [WBO77589.1]
  SBE_004234 (TreS) [WBO80455.1]
  SBE_004929 (TreY) [WBO81101.1]
  SBE_006675 (TreS) [WBO75932.1]
  SBE_000788 [WBO77276.1]
  SBE_006471 [WBO75745.1]
  SBE_002943 [WBO79253.1]
  SBE_006674 [WBO75931.1]
  SBE_001119 [WBO82408.1]
  SBE_004235 [WBO82548.1]
GH13+CBM25+CBM20
  SBE_006459 [WBO75734.1]
GH13+CBM41+CBM41+CBM48+GH13
  SBE_001117 (PulA) [WBO77588.1]
GH15
  SBE_005471 [WBO81605.1]
  SBE_002983 [WBO79291.1]
  SBE_007056 [WBO76291.1]
  SBE_000658 [WBO77160.1]
  SBE_000585 [WBO82381.1]
GH16+CBM13
  SBE_005828 [WBO81939.1]
GH16+CBM6
  SBE_005291 [WBO81439.1]
GH18
  SBE_005301 [WBO81449.1]
  SBE_001428 [WBO77871.1]
GH18+CBM5
  SBE_000224 [WBO76764.1]
GH20
  SBE_003685 [WBO79945.1]
  SBE_001738 [WBO78160.1]
  SBE_001886 [WBO78293.1]
  SBE_006232 [WBO82641.1]
GH23
  SBE_002526 [WBO78886.1]
GH23+CBM50
  SBE_000562 [WBO77073.1]
GH25
  SBE_000674 [WBO77175.1]
  SBE_004254 [WBO80472.1]
  SBE_004110 [WBO80343.1]
GH26+CBM23
  SBE_006512 [WBO75779.1]
GH29
  SBE_005300 [WBO81448.1]
GH30
  SBE_001808 [WBO78222.1]
GH30+CBM13
  SBE_004993 [WBO81162.1]
  SBE_003895 [WBO80142.1]
GH31
  SBE_000174 [WBO76716.1]
  SBE_004458 [WBO80662.1]
GH32
  SBE_006656 [WBO75914.1]
GH33
  SBE_001455 [WBO77898.1]
GH35
  SBE_000890 [WBO77370.1]
GH38
  SBE_005299 [WBO81447.1]
  SBE_005648 [WBO81769.1]
GH39
  SBE_005475 [WBO81609.1]
  SBE_000528 [WBO77043.1]
GH42
  SBE_004455 [WBO80659.1]
  SBE_006935 [WBO76178.1]
GH43
  SBE_001301 [WBO77755.1]
  SBE_001306 [WBO77760.1]
GH43+CBM13
  SBE_004982 [WBO81152.1]
GH43+CBM42
  SBE_005697 [WBO81817.1]
  SBE_006244 [WBO82643.1]
GH43+CBM91
  SBE_000725 [WBO77221.1]
GH43+GH43
  SBE_000720 [WBO77216.1]
GH46
  SBE_000907 [WBO77387.1]
GH51
  SBE_001305 [WBO77759.1]
  SBE_000367 [WBO76897.1]
GH63
  SBE_001418 [WBO77862.1]
GH64
  SBE_006644 [WBO75903.1]
  SBE_005985 [WBO82087.1]
GH65
  SBE_006839 [WBO76087.1]
GH74
  SBE_004454 [WBO80658.1]
GH74+CBM2
  SBE_005228 [WBO82589.1]
GH75
  SBE_006896 [WBO76141.1]
GH77
  SBE_001607 (MalQ) [WBO82431.1]
GH81
  SBE_006544 [WBO75807.1]
GH85
  SBE_005647 [WBO81768.1]
GH87
  SBE_006470 [WBO75744.1]
GH92
  SBE_006432 [WBO75707.1]
GH95
  SBE_004456 [WBO80660.1]
GH109
  SBE_005779 [WBO81893.1]
GH113
  SBE_000908 [WBO77388.1]
GH114
  SBE_001066 [WBO77541.1]
  SBE_006081 [WBO82176.1]
GH135
  SBE_003994 [WBO80234.1]
  SBE_006082 [WBO82177.1]
GH146+GH146
  SBE_007136 [WBO76368.1]
GH154
  SBE_000082 [WBO76632.1]
  SBE_004985 [WBO81155.1]
GH171
  SBE_000481 [WBO77002.1]
GH176
  SBE_001419 [WBO77863.1]
  SBE_004566 [WBO80759.1]
GH178
  SBE_001202 [WBO77665.1]
GH184
  SBE_003955 [WBO80200.1]
GHnc
  SBE_001665 [WBO78092.1]
  SBE_002118 [WBO78506.1]
  SBE_003452 [WBO79732.1]
  SBE_000868 [WBO77351.1]
  SBE_000627 [WBO77130.1]
  SBE_001214 [WBO77677.1]
GHnc+CBM50
  SBE_000563 [WBO77074.1]
  SBE_002054 [WBO78447.1]
  SBE_005631 [WBO81754.1]
  SBE_002055 [WBO78448.1]
GT1
  SBE_005581 [WBO81706.1]
  SBE_004939 (MgT) [WBO81110.1]
  SBE_005912 [WBO82621.1]
GT2
  SBE_003703 [WBO79962.1]
  SBE_001846 [WBO78255.1]
  SBE_003795 [WBO80051.1]
  SBE_000524 [WBO77039.1]
  SBE_001622 [WBO78051.1]
  SBE_003793 [WBO80049.1]
  SBE_000910 [WBO77390.1]
  SBE_007031 [WBO76269.1]
  SBE_002808 [WBO79128.1]
  SBE_002657 [WBO78991.1]
  SBE_001540 [WBO77977.1]
  SBE_001932 [WBO78333.1]
  SBE_000204 [WBO76745.1]
  SBE_004201 [WBO80427.1]
  SBE_005481 [WBO81614.1]
  SBE_001530 [WBO77967.1]
  SBE_001549 [WBO77983.1]
  SBE_001794 [WBO78208.1]
  SBE_004887 [WBO81061.1]
  SBE_005900 [WBO82008.1]
  SBE_006336 (MftF) [WBO82696.1]
  SBE_005260 [WBO82593.1]
GT4
  SBE_003991 [WBO80231.1]
  SBE_000298 [WBO76837.1]
  SBE_001662 [WBO78089.1]
  SBE_001068 (PelF) [WBO77543.1]
  SBE_001024 [WBO77499.1]
  SBE_001204 [WBO77667.1]
  SBE_000597 [WBO77106.1]
  SBE_007256 (MshA) [WBO76480.1]
  SBE_005634 (GlgA) [WBO81757.1]
  SBE_001657 [WBO78084.1]
  SBE_001319 [WBO77772.1]
  SBE_002448 (MshA) [WBO78814.1]
  SBE_005270 [WBO82595.1]
  SBE_006200 [WBO82280.1]
  SBE_006087 (PelF) [WBO82182.1]
  SBE_001541 [WBO82427.1]
GT20
  SBE_002395 [WBO78763.1]
GT28
  SBE_006531 [WBO75794.1]
  SBE_000971 (MurG) [WBO77448.1]
GT35
  SBE_004237 [WBO80457.1]
GT39
  SBE_002122 [WBO78510.1]
GT51
  SBE_003119 [WBO79420.1]
  SBE_002774 [WBO79098.1]
  SBE_001833 [WBO78243.1]
  SBE_003873 [WBO80121.1]
  SBE_006273 [WBO82347.1]
GT81
  SBE_002394 [WBO78762.1]
GT87
  SBE_001224 [WBO77683.1]
GT119
  SBE_000972 (FtsW) [WBO77449.1]
  SBE_002827 [WBO79146.1]
  SBE_001555 (RodA) [WBO77989.1]
GTnc
  SBE_000552 [WBO77063.1]
  SBE_005477 [WBO81610.1]
  SBE_007000 [WBO76242.1]
  SBE_001976 [WBO78373.1]
  SBE_000525 [WBO77040.1]
  SBE_005409 [WBO81548.1]
  SBE_005259 [WBO81411.1]
PL1
  SBE_000722 [WBO77218.1]
  SBE_007200 [WBO76425.1]
PL3
  SBE_007123 [WBO76355.1]
  SBE_000718 [WBO77215.1]
PL4
  SBE_004983 [WBO81153.1]
PL8
  SBE_004329 [WBO80545.1]
  SBE_005962 [WBO82066.1]
PL9
  SBE_003327 [WBO79614.1]
PL11
  SBE_005226 [WBO81384.1]
PL26
  SBE_000312 [WBO76850.1]
PL42
  SBE_005801 [WBO81914.1]
CE1+CBM2
  SBE_007122 [WBO76354.1]
CE4
  SBE_002962 [WBO79271.1]
  SBE_005665 [WBO81786.1]
  SBE_002968 [WBO79277.1]
  SBE_005021 [WBO82578.1]
CE4+GT2
  SBE_001913 [WBO78316.1]
CE7
  SBE_006914 [WBO76158.1]
CE8
  SBE_000721 [WBO77217.1]
CE9
  SBE_002400 (NagA) [WBO82460.1]
CE12
  SBE_000723 [WBO77219.1]
  SBE_004984 [WBO81154.1]
CE14
  SBE_003786 (McA) [WBO80042.1]
  SBE_006560 [WBO75823.1]
  SBE_003947 (MshB) [WBO80192.1]
AA10
  SBE_000537 [WBO77049.1]
  SBE_001790 [WBO78205.1]
  SBE_004908 [WBO81081.1]
AA10+CBM2
  SBE_005034 [WBO81202.1]
  SBE_004816 [WBO80998.1]
CBM2
  SBE_004997 [WBO81166.1]
CBM2+GH18
  SBE_004167 [WBO80395.1]
  SBE_001754 [WBO78175.1]
CBM2+GH48
  SBE_005229 [WBO81386.1]
CBM2+GH6
  SBE_005230 [WBO81387.1]
CBM3+GHnc
  SBE_006233 [WBO82310.1]
CBM4+GH9
  SBE_000076 [WBO76626.1]
  SBE_005865 [WBO81975.1]
CBM6
  SBE_005248 [WBO81402.1]
CBM11+GH3
  SBE_004324 [WBO80540.1]
CBM12
  SBE_003519 [WBO79792.1]
CBM12+GH19
  SBE_006288 [WBO82651.1]
CBM12+GH5
  SBE_005713 [WBO81833.1]
CBM13+GH55
  SBE_005506 [WBO81635.1]
CBM16+GH18
  SBE_004444 [WBO80648.1]
  SBE_003818 [WBO82524.1]
CBM25+CBM25+GH13
  SBE_006177 [WBO82258.1]
CBM32
  SBE_007073 [WBO76306.1]
  SBE_006212 (fragment) [WBO82291.1]
CBM32+CBM32+CBM32+GH87
  SBE_006467 [WBO75741.1]
CBM32+CBM32+GH87
  SBE_006468 [WBO75742.1]
CBM32+GH158+CBM32
  SBE_006209 [WBO82639.1]
CBM32+GH55
  SBE_006090 [WBO82629.1]
CBM35
  SBE_002402 [WBO78769.1]
  SBE_006584 [WBO75847.1]
CBM42
  SBE_000763 [WBO77254.1]
CBM48+GH13
  SBE_006677 (GlgB) [WBO75934.1]
  SBE_004930 (GlgX) [WBO81102.1]
  SBE_004924 (TreZ) [WBO81096.1]
  SBE_006671 (GlgX) [WBO75928.1]
  SBE_004243 (GlgX) [WBO80463.1]
  SBE_004232 (GlgB) [WBO80453.1]
CBM50
  SBE_005426 [WBO81565.1]
CBM61+GH53
  SBE_006934 [WBO76177.1]
CBM63
  SBE_007076 [WBO76309.1]
CBMnc
  SBE_002022 [WBO78418.1]
  SBE_000104 [WBO76651.1]
  SBE_005862 [WBO81973.1]
  SBE_005877 [WBO81987.1]
CBMnc+GH92
  SBE_004820 [WBO81001.1]